UDP-N-acetyl-alpha-D-glucosamine biosynthesis in Ceratobasidium theobromae

Class: Nucleotide-sugar biosynthesis. Proteins placed by automatic annotation (unreviewed entries).

Sub-pathway: N-acetyl-alpha-D-glucosamine 1-phosphate from alpha-D-glucosamine 6-phosphate (route I)
Step 1 of 2: glucosamine-phosphate N-acetyltransferase (EC 2.3.1.4). Genes: CTheo_1575 (A0A5N5QT58)
  D-glucosamine 6-phosphate + acetyl-CoA = N-acetyl-D-glucosamine 6-phosphate + CoA + H(+) [RHEA:10292]
Step 2 of 2: phosphoacetylglucosamine mutase (EC 5.4.2.3). Genes: CTheo_3172 (A0A5N5QP15)
  N-acetyl-alpha-D-glucosamine 1-phosphate = N-acetyl-D-glucosamine 6-phosphate [RHEA:23804]

Sub-pathway: alpha-D-glucosamine 6-phosphate from D-fructose 6-phosphate
Step 1 of 1: glutamine--fructose-6-phosphate transaminase (isomerizing) (EC 2.6.1.16). Genes: CTheo_4357 (A0A5N5QM16)
  D-fructose 6-phosphate + L-glutamine = D-glucosamine 6-phosphate + L-glutamate [RHEA:13237]
